Organism: Paenibacillus silvestris. Proteins placed by automatic annotation (unreviewed entries).

Sub-pathway: UDP-N-acetyl-alpha-D-glucosamine from N-acetyl-alpha-D-glucosamine 1-phosphate
Step 1 of 1: UDP-N-acetylglucosamine diphosphorylase (EC 2.7.7.23); glucosamine-1-phosphate N-acetyltransferase (EC 2.3.1.157). Genes: glmU (GQF01_15135, A0A6L8UZ00)
  N-acetyl-alpha-D-glucosamine 1-phosphate + UTP + H(+) = UDP-N-acetyl-alpha-D-glucosamine + diphosphate [RHEA:13509]
  alpha-D-glucosamine 1-phosphate + acetyl-CoA = N-acetyl-alpha-D-glucosamine 1-phosphate + CoA + H(+) [RHEA:13725]

Pathway: UDP-N-acetyl-alpha-D-glucosamine biosynthesis (nucleotide-sugar biosynthesis) in Paenibacillus silvestris.
